Glycogen biosynthesis in Mycolicibacterium fallax

Class: Glycan biosynthesis. Proteins placed by automatic annotation (unreviewed entries).

Member: glucose-1-phosphate adenylyltransferase (EC 2.7.7.27). Genes: glgC (AWC04_01380, A0A1X1RM31)
  alpha-D-glucose 1-phosphate + ATP + H(+) = ADP-alpha-D-glucose + diphosphate [RHEA:12120]
Member: maltokinase (EC 2.7.1.175). Genes: AWC04_16025 (A0A1X1R641)
  D-maltose + ATP = alpha-maltose 1-phosphate + ADP + H(+) [RHEA:31915]
Other members. Genes: glgB (AWC04_04020, A0A1X1RHS3)
